Methane metabolism - Keratinibaculum paraultunense
KEGG pathway kpar00680
Organism: Keratinibaculum paraultunense (Prokaryotes > Bacteria > other Bacillota > Keratinibaculum)
Derived from the reference map by orthology, which does not show that the pathway is active here.
Class: Metabolism > Energy metabolism

Methane is metabolized principally by methanotrophs and methanogens in the global carbon cycle. Methanotrophs consume methane as the only source of carbon, while methanogens produce methane as a metabolic byproduct. Methylotrophs, which are microorganisms that can obtain energy for growth by oxidizing one-carbon compounds, such as methanol and methane, are situated between methanotrophs and methanogens. Methanogens can obtain energy for growth by converting a limited number of substrates to methane under anaerobic conditions. Three types of methanogenic pathways are known: CO2 to methane, methanol to methane, and acetate to methane. Methanogens use 2-mercaptoethanesulfonate (CoM; coenzyme M) as the terminal methyl carrier in methanogenesis and have four enzymes for CoM biosynthesis. Coenzyme B-Coenzyme M heterodisulfide reductase (Hdr), requiring for the final reaction steps of methanogenic pathway, is divided into two types: cytoplasmic HdrABC in most methanogens and membrane-bound HdrED in Methanosarcina species. In methanotrophs and methyltrophs methane is oxidized to form formaldehyde, which is at the diverging point for further oxidation to CO2 for energy source and assimilation for biosynthesis. There are three pathways that convert formaldehyde to C2 or C3 compounds: serine pathway, ribulose monophosphate pathway, and xylulose monophosphate pathway. The first two pathways are found in prokaryotes and the third is found in yeast. As a special case of methylotrophs, various amines can be used as carbon sources in trimethylamine metabolism.

Formaldehyde assimilation, ribulose monophosphate pathway (module M00345, partly present):
1) D-Ribulose 5-phosphate + Formaldehyde => D-arabino-Hex-3-ulose 6-phosphate. Reaction R05338. No gene is listed for this step.
2) D-arabino-Hex-3-ulose 6-phosphate => D-Fructose 6-phosphate. Reaction R05339. No gene is listed for this step.
3) D-Fructose 6-phosphate => D-Fructose 1,6-bisphosphate. ATP + D-Fructose 6-phosphate <=> ADP + D-Fructose 1,6-bisphosphate (R00756, EC 2.7.1.11). Catalysed by 6-phosphofructokinase 1: pfkA (JL105_07820).
4) D-Fructose 1,6-bisphosphate <=> D-Glyceraldehyde 3-phosphate. D-Fructose 1,6-bisphosphate <=> Glycerone phosphate + D-Glyceraldehyde 3-phosphate (R01068, EC 4.1.2.13). Catalysed by fructose-bisphosphate aldolase, class II: JL105_08385.

Further reactions:
Glycine => L-Serine. 5,10-Methylenetetrahydrofolate + Glycine + H2O <=> Tetrahydrofolate + L-Serine (R00945, EC 2.1.2.1). Catalysed by glycine hydroxymethyltransferase: JL105_05835.
2-Phospho-D-glycerate <=> Phosphoenolpyruvate. 2-Phospho-D-glycerate <=> Phosphoenolpyruvate + H2O (R00658, EC 4.2.1.11). Catalysed by enolase 1/2/3: eno (JL105_02785).
Acetate <=> Acetyl phosphate. ATP + Acetate <=> ADP + Acetyl phosphate (R00315, EC 2.7.2.1). Catalysed by acetate kinase: JL105_05595.
D-Fructose 1,6-bisphosphate => D-Fructose 6-phosphate. D-Fructose 1,6-bisphosphate + H2O <=> D-Fructose 6-phosphate + Orthophosphate (R00762, EC 3.1.3.11). Catalysed by fructose-1,6-bisphosphatase II: glpX (JL105_08370), glpX (JL105_08375).
O-Phospho-L-serine => L-Serine. O-Phospho-L-serine + H2O <=> L-Serine + Orthophosphate (R00582, EC 3.1.3.3). Catalysed by phosphoserine phosphatase: JL105_04965.
L-Serine => 5,10-Methylenetetrahydromethanopterin. L-Serine + 5,6,7,8-Tetrahydromethanopterin <=> 5,10-Methylenetetrahydromethanopterin + Glycine + H2O (R09099, EC 2.1.2.1). Catalysed by glycine hydroxymethyltransferase: JL105_05835.
2-Phospho-D-glycerate <=> 3-Phospho-D-glycerate (R01518, EC 5.4.2.12). Catalysed by 2,3-bisphosphoglycerate-independent phosphoglycerate mutase: JL105_02780.
CO2 => Formate. Formate + NADP+ <=> CO2 + NADPH + H+ (R00134, EC 1.17.1.10). Catalysed by formate dehydrogenase (NADP+) alpha subunit: fdhF (JL105_10655).
Pyruvate => Phosphoenolpyruvate. ATP + Pyruvate + H2O <=> AMP + Phosphoenolpyruvate + Orthophosphate (R00199, EC 2.7.9.2). Catalysed by pyruvate, water dikinase: ppsA (JL105_06660).
